NAD(+) biosynthesis in Rhodoferax fermentans

Class: Cofactor biosynthesis. Proteins placed by automatic annotation (unreviewed entries).

Sub-pathway: iminoaspartate from L-aspartate (dehydrogenase route)
Step 1 of 1: aspartate dehydrogenase (EC 1.4.1.21). Genes: nadX (RF819_15365, A0A1T1AYX9)
  L-aspartate + NAD(+) + H2O = oxaloacetate + NH4(+) + NADH + H(+) [RHEA:11788]
  L-aspartate + NADP(+) + H2O = oxaloacetate + NH4(+) + NADPH + H(+) [RHEA:11784]

Sub-pathway: iminoaspartate from L-aspartate (oxidase route)
Step 1 of 1: L-aspartate oxidase (EC 1.4.3.16). Genes: RF819_03635 (A0A1T1API2)
  L-aspartate + O2 = iminosuccinate + H2O2 [RHEA:25876]

Sub-pathway: quinolinate from iminoaspartate
Step 1 of 1: quinolinate synthase (EC 2.5.1.72). Genes: RF819_03655 (A0A1T1AP87)
  iminosuccinate + dihydroxyacetone phosphate = quinolinate + phosphate + 2 H2O + H(+) [RHEA:25888]

Sub-pathway: nicotinate D-ribonucleotide from quinolinate
Step 1 of 1: nicotinate-nucleotide diphosphorylase (carboxylating) (EC 2.4.2.19). Genes: RF819_03660 (A0A1T1AP83)
  nicotinate beta-D-ribonucleotide + CO2 + diphosphate = quinolinate + 5-phospho-alpha-D-ribose 1-diphosphate + 2 H(+) [RHEA:12733]

Sub-pathway: deamido-NAD(+) from nicotinate D-ribonucleotide
Step 1 of 1: nicotinate-nucleotide adenylyltransferase (EC 2.7.7.18). Genes: nadD (RF819_15765, A0A1T1AYX4)
  nicotinate beta-D-ribonucleotide + ATP + H(+) = deamido-NAD(+) + diphosphate [RHEA:22860]

Sub-pathway: NAD(+) from deamido-NAD(+) (L-Gln route)
Step 1 of 1: NAD(+) synthase (glutamine-hydrolyzing) (EC 6.3.5.1). Genes: nadE (RF819_15285, A0A1T1AUX2)
  deamido-NAD(+) + L-glutamine + ATP + H2O = L-glutamate + AMP + diphosphate + NAD(+) + H(+) [RHEA:24384]
